# Oxidative phosphorylation - Maioricimonas rarisocia
KEGG pathway mri00190
Organism: Maioricimonas rarisocia (Prokaryotes > Bacteria > Planctomycetota > Maioricimonas)
Derived from the reference map by orthology, which does not show that the pathway is active here.
Class: Metabolism > Energy metabolism

Reactions
- Succinate + Quinone => Fumarate + Hydroquinone. Quinone + Succinate <=> Hydroquinone + Fumarate (R02164, EC 1.3.5.1). Catalysed by succinate dehydrogenase flavoprotein subunit: frdA (Mal4_42560); succinate dehydrogenase iron-sulfur subunit: frdB (Mal4_42550); succinate dehydrogenase cytochrome b subunit: Mal4_42570.
- Ubiquinone + NADH + H+ => Ubiquinol + NAD+. Ubiquinone + NADH + H+ + 4 H+ <=> Ubiquinol + NAD+ + 4 H+ (R11945, EC 7.1.1.2). Catalysed by NADH-quinone oxidoreductase subunit A: ndhC (Mal4_49020); NADH-quinone oxidoreductase subunit B: nqo6 (Mal4_57800); NADH-quinone oxidoreductase subunit C: nqo5 (Mal4_49030); NADH-quinone oxidoreductase subunit D: nqo4 (Mal4_49040); NADH-quinone oxidoreductase subunit H: nuoH (Mal4_22190); NADH-quinone oxidoreductase subunit I: nuoI (Mal4_49000); NADH-quinone oxidoreductase subunit K: nuoK (Mal4_22170); NADH-quinone oxidoreductase subunit L: nuoL_1 (Mal4_18550), nuoL_2 (Mal4_22160); NADH-quinone oxidoreductase subunit M: ndhD1_1 (Mal4_18540), ndhD1_2 (Mal4_22150); NADH-quinone oxidoreductase subunit N: nuoN (Mal4_22140).

Other genes on the map
- Mal4_21660: NADH dehydrogenase-like protein [K03885; EC 1.6.5.9]
- petC_2 (Mal4_36230): Cytochrome b6-f complex iron-sulfur subunit [K03886; EC 7.1.1.8]
- ctaB1 (Mal4_07300): Protoheme IX farnesyltransferase 1 [K02257; EC 2.5.1.141]
- Mal4_07280: hypothetical protein [K02277; EC 7.1.1.9]
- Mal4_55450: hypothetical protein [K02277; EC 7.1.1.9]
- ctaE (Mal4_07290): Cytochrome c oxidase subunit 3 [K02276; EC 7.1.1.9]
- Mal4_27100: cytochrome o ubiquinol oxidase subunit III [K02276; EC 7.1.1.9]
- Mal4_55440: cytochrome o ubiquinol oxidase subunit III [K02276; EC 7.1.1.9]
- coxN (Mal4_07320): Alternative cytochrome c oxidase subunit 1 [K02274; EC 7.1.1.9]
- caaA (Mal4_55430): Cytochrome c oxidase polypeptide I+III [K02274; EC 7.1.1.9]
- ctaD (Mal4_52340): Cytochrome c oxidase subunit 1 [K15408; EC 7.1.1.9]
- coxM (Mal4_07330): Alternative cytochrome c oxidase subunit 2 [K02275; EC 7.1.1.9]
- ctaC_1 (Mal4_52350): Cytochrome c oxidase subunit 2 precursor [K02275; EC 7.1.1.9]
- ctaC_2 (Mal4_55420): Cytochrome c oxidase subunit 2 precursor [K02275; EC 7.1.1.9]
- ctaA (Mal4_07310): Heme A synthase [K02259; EC 1.17.99.9]
- atpA_1 (Mal4_05590): ATP synthase subunit alpha [K02111; EC 7.1.2.2, 7.2.2.1]
- atpA_2 (Mal4_33720): ATP synthase subunit alpha [K02111; EC 7.1.2.2, 7.2.2.1]
- atpD_1 (Mal4_05610): ATP synthase subunit beta [K02112; EC 7.1.2.2, 7.2.2.1]
- atpD_2 (Mal4_33650): ATP synthase subunit beta, sodium ion specific [K02112; EC 7.1.2.2, 7.2.2.1]
- atpG_1 (Mal4_05600): ATP synthase gamma chain [K02115]
- atpG_2 (Mal4_28290): ATP synthase gamma chain [K02115]
- atpH (Mal4_05580): ATP synthase subunit delta, sodium ion specific [K02113]
- atpC (Mal4_05620): ATP synthase epsilon chain, sodium ion specific [K02114]
- Mal4_33660: F0F1 ATP synthase subunit epsilon [K02114]
- atpB_1 (Mal4_05540): ATP synthase subunit a [K02108]
- atpB_2 (Mal4_33690): ATP synthase subunit a [K02108]
- atpF_1 (Mal4_05560): ATP synthase subunit b [K02109]
- atpF_2 (Mal4_05570): ATP synthase subunit b [K02109]
- atpF_3 (Mal4_33710): ATP synthase subunit b [K02109]
- atpE_1 (Mal4_05550): ATP synthase subunit c [K02110]
- atpE_2 (Mal4_33700): ATP synthase subunit c [K02110]
- Mal4_10190: hypothetical protein [K02107]
- ppa (Mal4_32520): Inorganic pyrophosphatase [K01507; EC 3.6.1.1]
- ppk (Mal4_01970): Polyphosphate kinase [K00937; EC 2.7.4.1]

Modules complete in this genome
- Cytochrome c oxidase, prokaryotes (M00155)
- F-type ATPase, prokaryotes and chloroplasts (M00157)
